RNA degradation - Malassezia globosa
KEGG pathway mgl03018
Organism: Malassezia globosa (Eukaryotes > Fungi > Basidiomycetes > Malasseziomycetes)
The steps and any description are KEGG's general ones. This genome's genes are matched to them by orthology.
Class: Genetic Information Processing > Folding, sorting and degradation

The correct processing, quality control and turnover of cellular RNA molecules are critical to many aspects in the expression of genetic information. In eukaryotes, two major pathways of mRNA decay exist and both pathways are initiated by poly(A) shortening of the mRNA. In the 5' to 3' pathway, this is followed by decapping which then permits the 5' to 3' exonucleolytic degradation of transcripts. In the 3' to 5' pathway, the exosome, a large multisubunit complex, plays a key role. The exosome exists in archaeal cells, too. In bacteria, endoribonuclease E, a key enzyme involved in RNA decay and processing, organizes a protein complex called degradosome. RNase E or R interacts with the phosphate-dependent exoribonuclease polynucleotide phosphorylase, DEAD-box helicases, and additional factors in the RNA-degrading complex.

Interactions and regulation (reference wiring, genes placed by orthology)
MGL_3480 [PAN2] binds MGL_0933 [PAN3].
MGL_2501 [PABPC] activates MGL_0933 [PAN3] by binding.
MGL_2501 [PABPC] activates MGL_0966 [CNOT7_8].

Genes
MGL_3756: hypothetical protein [K12584; EC 3.6.1.59]
MGL_0896: hypothetical protein [K07573]
MGL_0564: hypothetical protein [K03679]
MGL_1561: hypothetical protein [K03681]
MGL_2792: hypothetical protein [K12586]
MGL_1400: hypothetical protein [K12587]
MGL_1145: hypothetical protein [K12589]
MGL_0962: hypothetical protein [K11600]
MGL_1683: hypothetical protein [K03678]
MGL_0081: hypothetical protein [K12585; EC 3.1.13.-]
MGL_3943: hypothetical protein [K12591; EC 3.1.13.-]
MGL_0885: hypothetical protein [K12592]
MGL_3716: hypothetical protein [K03514; EC 2.7.7.19]
MGL_2627: hypothetical protein [K12598; EC 5.6.2.6]
MGL_0860: hypothetical protein [K12599; EC 5.6.2.6]
MGL_3399: hypothetical protein [K12600]
MGL_3400: hypothetical protein [K12600]
MGL_1334: hypothetical protein [K12603; EC 3.1.13.4]
MGL_1912: hypothetical protein [K12604]
MGL_1166: hypothetical protein [K12605]
MGL_3064: hypothetical protein [K12580]
MGL_0372: hypothetical protein [K10643; EC 2.3.2.27]
MGL_0966: hypothetical protein [K12581]
MGL_1878: hypothetical protein [K12606]
MGL_1852: hypothetical protein [K12608]
MGL_0487: hypothetical protein [K12609]
MGL_2501: hypothetical protein [K13126]
MGL_3480: hypothetical protein [K12571; EC 3.1.13.4]
MGL_0933: hypothetical protein [K12572]
MGL_2579: hypothetical protein [K12612]
MGL_1038: hypothetical protein [K12613; EC 3.6.1.62]
MGL_2170: hypothetical protein [K12614; EC 5.6.2.7]
MGL_2597: hypothetical protein [K12617]
MGL_4024: hypothetical protein [K12618; EC 3.1.13.-]
MGL_2332: hypothetical protein [K12619; EC 3.1.13.-]
MGL_2987: hypothetical protein [K12620]
MGL_3694: hypothetical protein [K12621]
MGL_2961: hypothetical protein [K12622]
MGL_3235: hypothetical protein [K12623]
MGL_3301: hypothetical protein [K12624]
MGL_1018: hypothetical protein [K12626]
MGL_1348: hypothetical protein [K01689; EC 4.2.1.11]
MGL_0801: hypothetical protein [K00850; EC 2.7.1.11]
MGL_3087: hypothetical protein [K04043]
MGL_1502: hypothetical protein [K04077; EC 5.6.1.7]

Related pathways
mRNA surveillance pathway
